Other types of O-glycan biosynthesis - Nomia melanderi (Alkali bee)
KEGG pathway nmea00514
Organism: Nomia melanderi (Alkali bee) (Eukaryotes > Animals > Insects > Hymenoptera)
Projected from a reference pathway through KEGG orthologs, so not all of it need apply to this organism.
Class: Metabolism > Glycan biosynthesis and metabolism

O-linked glycosylation is the attachment of monosaccharides to the hydroxyl groups of amino acids, mostly serine and threonine, and is found in eukaryotes, archaea and bacteria. O-glycans exhibit diverse types of modifications where the innermost monosaccharide is N-acetylgalactosamine (map00512), mannose in mammals (map00515), and others (this map) including N-acetylglucosamine, fucose, glucose, galactose, mannose in yeast and arabinose in plants.

Reactions:
- UDP-alpha-D-galactose + Procollagen 5-hydroxy-L-lysine <=> UDP + 5-(D-Galactosyloxy)-L-lysine-procollagen (R03380, EC 2.4.1.50). Catalysed by collagen beta-1,O-galactosyltransferase: 116430447.
- UDP-N-acetyl-D-galactosamine + [Protein]-L-serine <=> UDP + Tn antigen (R05907, EC 2.4.1.41). Catalysed by polypeptide N-acetylgalactosaminyltransferase: Pgant9 (116428618), 116423935, 116430650, Pgant5 (116430658), Pgant7 (116425273), Pgant2 (116432435), Pgant35A (116433994).
- UDP-D-galactose + Tn antigen <=> UDP + Thomsen-Friedenreich antigen (R05908, EC 2.4.1.122). Catalysed by glycoprotein-N-acetylgalactosamine 3-beta-galactosyltransferase: 116425356, C1GalTA (116425533).
- Dolichyl phosphate D-mannose + [Protein]-L-serine <=> Dolichyl phosphate + G13027 (R07620, EC 2.4.1.109). Catalysed by dolichyl-phosphate-mannose-protein mannosyltransferase: rt (116431957), twisted (116426442).
- UDP-D-xylose + G13051 <=> UDP + G03532 (R09290, EC 2.4.2.42). Catalysed by UDP-D-xylose:beta-D-glucoside alpha-1,3-D-xylosyltransferase: shams (116433021).
- GDP-L-fucose + [Protein]-L-serine <=> GDP + G13052 (R09295, EC 2.4.1.221). Catalysed by peptide-O-fucosyltransferase: O-fut1 (116430602), O-fut2 (116425675).
- UDP-N-acetyl-D-glucosamine + G13052 <=> UDP + G13053 (R09296, EC 2.4.1.222). Catalysed by fringe: fng (116428209).
- UDP-N-acetyl-D-glucosamine + [Protein]-L-serine <=> UDP + G12573 (R09304, EC 2.4.1.255). Catalysed by protein O-GlcNAc transferase: sxc (116425185); EGF domain-specific O-GlcNAc transferase: Eogt (116424868).
- UDP-D-glucose + [Protein]-L-serine <=> UDP + G13051 (R09315, EC 2.4.1.376). Catalysed by EGF-domain serine glucosyl/xylosyltransferase: 116426311.
- UDP-D-glucose + G13052 <=> UDP + G10981 (R09316, EC 2.4.1.-). Catalysed by UDP-glucose:O-linked fucose beta-1,3-glucosyltransferase: 116425412.
- UDP-D-glucuronate + Thomsen-Friedenreich antigen <=> UDP + Glucuronylated core 1 glycans (linear) (R12482, EC 2.4.1.135). Catalysed by beta-1,3-glucuronyltransferase P: GlcAT-P (116434761).
- UDP-D-xylose + G03532 <=> UDP + G10913 (R12637, EC 2.4.2.62). Catalysed by xylosyl alpha-1,3-xylosyltransferase: Xxylt (116430770).
